IMP biosynthesis via salvage pathway in Proteiniclasticum ruminis

Class: Purine metabolism. Proteins placed by automatic annotation (unreviewed entries).

Sub-pathway: IMP from hypoxanthine
Step 1 of 1: hypoxanthine phosphoribosyltransferase (EC 2.4.2.8). Genes: SAMN04488695_101659 (A0A1I4YL62)
  IMP + diphosphate = hypoxanthine + 5-phospho-alpha-D-ribose 1-diphosphate [RHEA:17973]
  GMP + diphosphate = guanine + 5-phospho-alpha-D-ribose 1-diphosphate [RHEA:25424]
Step 1 of 1: hypoxanthine phosphoribosyltransferase (EC 2.4.2.8). Genes: SAMN04488695_101740 (A0A1I4YQP2), SAMN04488695_103194 (A0A1I5AUM6)
  GMP + diphosphate = guanine + 5-phospho-alpha-D-ribose 1-diphosphate [RHEA:25424]
  IMP + diphosphate = hypoxanthine + 5-phospho-alpha-D-ribose 1-diphosphate [RHEA:17973]
